sphingolipid biosynthesis (plants)

Organism: Setaria italica
Source: SetariaCyc table of 20230103 (computationally predicted pathway/genome database)

Identifier: PWY-5129
Synonyms: ceramide biosynthesis (plants)
Pathway class: Sphingolipid Biosynthesis
Evidence in the reference record: computational

Summary (from the reference record of this pathway):
General Background Sphingolipids are ubiquitous components of eukaryotic cells. They are composed of a long-chain base (amino alcohol), an amide linked fatty acyl chain, and a polar head. The predominant long-chain bases in plants are C18 amino alcohols, with sphinganine, 4-hydroxysphinganine, and 4-hydroxy-8-sphingenine being the prevalent long-chain bases. Whilst, the prevalent long-chain bases of many mammalian sphingolipids, sphingosine (4-sphingenine), is found only in trace amounts in plants. The predominant fatty acyl chains in plants are alpha-hydroxy fatty acids, with saturated C22 to C26 hydroxy fatty acyl chains, especially 2-hydroxylignoceric acid, are the most common ones. Ceramide (without a polar head group), glucosylceramide, and derivatives of inositolphosphorylceramide are the predominant plant sphingolipids. Sphingomyelin, which has phosphocholine as the polar head group and is the major phosphosphingolipid in animals, has not been detected in plants. On the other hand, yeast contains exclusively inositolphosphorylceramides. Species- and tissue-specific diversity of the long-chain base and fatty acyl chain exists in plant glucosylceramides. In general, seed glucosylceramides are enriched with dihydroxy long-chain bases and C16 to C20 saturated hydroxy fatty acids. In contrast, leaves are enriched with trihydroxy long-chain bases and very long-chain (C20 to C26) saturated and monoenoic hydroxy fatty acids. Monoenoic hydroxyl fatty acids are predominantly found in glucosylceramides from cold hardy crops and Arabidopsis. It is estimated that sphingolipids account for up to 10% of total lipids in plants. Glucosylceramide is the major sphingolipid. It is a significant lipid component of the plant cell plasma and tonoplast. While our knowledge of sphingolipid functions are mainly learned from studies in mammals and yeast, plant sphingolipids are thought to serve as membrane structural components and signal molecules. About This Pathway Two mechanisms were shown for ceramide formation via condensation of a fatty acyl group with the amino group of a long chain base. One utilizes acyl-CoAs and is catalyzed by sphinganine N-acyltransferase, the other uses free fatty acids by ceramide synthase. The sphinganine N-acyltransferase route is most likely the major route in plants. The relative activity of sphinganine N-acyltransferase using acyl-CoA of varying chain length from 16 to 24 carbons parallel the distribution of fatty acyl chains in glucosylceramides from different plant sources. It suggests that sphinganine N-acyltransferase plays a key role in determining the respective acyl chain composition of naturally occurring plant glucosylceramides. Although hydroxylation of the long chain base can occur with free sphinganine, hydroxylation and desaturation of long chain bases, as well as alpha-hydroxylation of fatty acyl chains, occur primarily after the formation of ceramides.

Reactions in order:
1. H+ + L-serine + palmitoyl-CoA => CO2 + 3-dehydrosphinganine + coenzyme A (EC 2.3.1.50; SERINE-C-PALMITOYLTRANSFERASE-RXN)
   enzyme: serine palmitoyltransferase, encoded by Seita.5G438700, Seita.9G467500, Seita.8G132400
2. 3-dehydrosphinganine + NADPH + H+ => sphinganine + NADP+ (EC 1.1.1.102; 3-DEHYDROSPHINGANINE-REDUCTASE-RXN)
   enzyme: 3-dehydrosphinganine reductase, encoded by Seita.1G287300
3. sphinganine + an acyl-CoA => a dihydroceramide + coenzyme A + H+ (EC 2.3.1.24; RXN-7792)
   no enzyme is linked to this step in the database
4. a dihydroceramide + a sterol 3-glucoside => a β-D-glucosyl-N-acylsphinganine + a sterol (EC 2.4.1; RXN-7801)
   no enzyme is linked to this step in the database
5. UDP-α-D-glucose + a dihydroceramide => a β-D-glucosyl-N-acylsphinganine + UDP + H+ (EC 2.4.1.80; RXN-7793)
   no enzyme is linked to this step in the database
   follows step 3
6. a β-D-glucosyl-N-acylsphinganine + dioxygen + 2 ferrocytochrome b5 + 2 H+ => a β-D-glucosyl-N-acylsphingosine + 2 ferricytochrome b5 + 2 H2O (EC 1.14.19.17; RXN-11341)
   no enzyme is linked to this step in the database
   follows step 4
7. a dihydroceramide + dioxygen + 2 ferrocytochrome b5 + 2 H+ => a (C18)-phytoceramide + H2O + 2 ferricytochrome b5 (EC 1.14.18.5; RXN-14250)
   enzyme: sphingolipid 4-monooxygenase, encoded by Seita.5G251000, Seita.1G319200, Seita.4G098000, Seita.2G399500
   follows step 3
8. a (C18)-phytoceramide + dioxygen + 2 ferrocytochrome b5 + 2 H+ => an (8E)-4-hydroxysphing-8-enine ceramide + 2 ferricytochrome b5 + 2 H2O (EC 1.14.19.29; RXN-7798)
   enzyme: ceramide II desaturase, encoded by Seita.5G198200, Seita.2G180200
9. a dihydroceramide + ATP => a dihydroceramide 1-phosphate + ADP + H+ (EC 2.7.1.138; RXN-7799)
   no enzyme is linked to this step in the database
   follows step 3
10. a dihydroceramide + dioxygen + 2 ferrocytochrome b5 + 2 H+ => a (2'R)-2'-hydroxydihydroceramide + 2 ferricytochrome b5 + H2O (EC 1.14.18.7; RXN-7796)
   enzyme: sphingolipid very long chain fatty acid α-hydroxylase, encoded by Seita.9G068500, Seita.3G398700
   follows step 3
11. a 1-phosphatidyl-1D-myo-inositol + a dihydroceramide => an inositol phosphodihydroceramide + a 1,2-diacyl-sn-glycerol (EC 2.7.1; RXN-7795)
   enzyme: inositolphosphorylceramide synthase, encoded by Seita.5G382400, Seita.3G221700, Seita.3G294100
   follows step 3
12. sphinganine + ATP => H+ + sphinganine 1-phosphate + ADP (EC 2.7.1.91; SPHINGANINE-KINASE-RXN)
   enzyme: sphinganine kinase, encoded by Seita.2G353200, Seita.7G184500, Seita.6G060600, Seita.9G191800, Seita.5G340800
   follows step 2
13. sphinganine + dioxygen + 2 ferrocytochrome b5 + 2 H+ => phytosphingosine + H2O + 2 ferricytochrome b5 (EC 1.14.18.5; RXN3O-1380)
   no enzyme is linked to this step in the database
   follows step 2

Genes (20): Seita.5G438700, Seita.9G467500, Seita.8G132400, Seita.1G287300, Seita.5G251000, Seita.1G319200, Seita.4G098000, Seita.2G399500, Seita.5G198200, Seita.2G180200, Seita.9G068500, Seita.3G398700, Seita.5G382400, Seita.3G221700, Seita.3G294100, Seita.2G353200, Seita.7G184500, Seita.6G060600, Seita.9G191800, Seita.5G340800
